KBase model GCF_000762265.1, a genome-scale metabolic model of Methanobacterium formicicum: subsystems with one or two reactions
The model file names no subsystems; reactions are grouped by the subsystem or pathway that their identifiers have in BiGG, VMH, KEGG or MetaCyc, so a group may be only a fragment of its pathway.

- FADH2 + Ubiquinone-8 -> FAD + H+ + Ubiquinol-8 in the cytosol. succinate dehyrdogenase, encoded by tfrA [BRM9_RS00450] and tfrB [BRM9_RS02735].
Subsystem: Oxidative Phosphorylation

- H2O + PPi -> 2 Phosphate + H+ in the cytosol. diphosphate phosphohydrolase (EC 3.6.1.1), encoded by BRM9_RS06100 and BRM9_RS06095 and BRM9_RS03060.
Subsystem: (aminomethyl)phosphonate degradation

- L-Proline [extracellular space] + Na+ [extracellular space] <-> L-Proline [cytosol] + Na+ [cytosol]. Na+/Proline-L symporter, encoded by BRM9_RS02695 and BRM9_RS02605.
- Ca2+ [extracellular space] + H+ [cytosol] -> Ca2+ [cytosol] + H+ [extracellular space]. calcium transport in/out via proton antiporter (EC 2.A.19.-.-), no gene assigned.
Subsystem: Transport, extracellular

- H2S2O3 + O-Acetyl-L-serine + trdrd -> Acetate + H+ + Sulfite + L-Cysteine + trdox in the cytosol. O3-acetyl-L-serine:thiosulfate 2-amino-2-carboxyethyltransferase (reducing, L-cysteine-forming) (EC 2.5.1.47, 2.5.1.49), encoded by cysK [BRM9_RS06905].
Subsystem: Cysteine Metabolism

- H2O [cytosol] -> H2O [extracellular space]. H2Ot5, no gene assigned.
Subsystem: Transport, Vacuolar

- S-Dihydroorotate + Menaquinone 8 -> Orotate + Menaquinol 8 in the cytosol. dihydroorotic acid (menaquinone-8) (EC 1.3.3.1), encoded by BRM9_RS01615 and BRM9_RS01620.
Subsystem: Purine and Pyrimidine Biosynthesis

- NAD + CoA + Acetaldehyde <-> NADH + Acetyl-CoA + H+ in the cytosol. acetaldehyde:NAD+ oxidoreductase (CoA-acetylating) (EC 1.2.1.10), encoded by ercA [BRM9_RS08285].
- 2-Oxoglutarate + L-Phenylalanine <-> L-Glutamate + Phenylpyruvate in the cytosol. L-Phenylalanine:2-oxoglutarate aminotransferase (EC 2.6.1.1, 2.6.1.5, 2.6.1.57), encoded by hisC [BRM9_RS09365] and BRM9_RS03165.
Subsystem: Phenylalanine metabolism

- ATP + NH3 + Undecaprenyl-diphospho-N-acetylmuramoyl-(N-acetylglucosamine)-L-alanyl-D-glutamyl-L-lysyl-D-alanyl-D-alanine -> ADP + Phosphate + H+ + Undecaprenyl-diphospho-N-acetylmuramoyl-(N-acetylglucosamine)-L-alanyl-D-glutaminyl-L-lysyl-D-alanyl-D-alanine in the cytosol. Undecaprenyl-diphospho-N-acetylmuramoyl-(N-acetylglucosamine)- (EC 6.3.1.2), encoded by BRM9_RS08545 and glnA [BRM9_RS10845].
Subsystem: Peptidoglycan Metabolism

- H2O + Acetyl-CoA + Acetoacetyl-CoA -> CoA + H+ + HMG-CoA in the cytosol. acetyl-CoA:acetoacetyl-CoA C-acetyltransferase (thioester-hydrolysing, carboxymethyl-forming) (EC 2.3.3.10, 4.1.3.5), encoded by BRM9_RS07325.
Subsystem: Synthesis and degradation of ketone bodies

- UTP + Glucose-1-phosphate <-> PPi + UDP-glucose in the cytosol. UTP:alpha-D-glucose-1-phosphate uridylyltransferase (EC 2.7.7.9), encoded by galU [BRM9_RS09915].
Subsystem: Pentose and glucuronate interconversions

- H2O + GTP -> Formate + H+ + 7,8-Dihydroneopterin 3'-triphosphate in the cytosol. GTP 7,8-8,9-dihydrolase (EC 3.5.4.16), encoded by mptA [BRM9_RS04885].
- 1-4-Dihydroxy-2-naphthoate + Farnesylfarnesylgeraniol -> CO2 + PPi + 2-Demethylmenaquinol 8 in the cytosol. 1,4-dihydroxy-2-naphthoate octaprenyltransferase (EC 2.5.1.74), no gene assigned.
Subsystem: superpathway of chorismate metabolism

- 2-Oxo-6-aminocaproate -> H2O + H+ + delta1-Piperideine-2-carboxylate in the cytosol. 6-Amino-2-oxohexanoate cyclation, no gene assigned.
Subsystem: Lysine degradation

- UDP-glucose <-> UDP-galactose in the cytosol. UDPglucose 4-epimerase (EC 5.1.3.2), encoded by BRM9_RS04940 and galE [BRM9_RS09920] and BRM9_RS06630.
Subsystem: Galactose metabolism

- Fumarate + Menaquinol 8 <-> Succinate + Menaquinone 8 in the cytosol. fumarate reductase (EC 1.3.99.1), encoded by tfrA [BRM9_RS00450] or (tfrA [BRM9_RS00450] and tfrB [BRM9_RS02735]).
- Fumarate + 2-Demethylmenaquinol 8 <-> Succinate + 2-Demethylmenaquinone 8 in the cytosol. fumarate reductase (EC 1.3.99.1), encoded by tfrA [BRM9_RS00450] or (tfrA [BRM9_RS00450] and tfrB [BRM9_RS02735]).
Subsystem: Citric Acid Cycle

- 2-Oxoglutarate + dTDP-4-amino-4,6-dideoxy-D-glucose <-> L-Glutamate + dTDP-4-oxo-6-deoxy-D-glucose in the cytosol. dTDP-4-amino-4,6-dideoxy-D-glucose:2-oxoglutarate aminotransferase (EC 2.6.1.33), encoded by BRM9_RS02325.
Subsystem: Polyketide sugar unit biosynthesis

- H2O + Cys-Gly <-> Glycine + L-Cysteine in the cytosol. L-cysteinylglycine dipeptidase (EC 3.4.11.1, 3.4.11.2, 3.4.11.23), encoded by (map [BRM9_RS11350] and map [BRM9_RS11345]) or BRM9_RS04095.
- L-Glutamate + Cys-Gly -> H2O + GSH in the cytosol. glutathione gamma-glutamylaminopeptidase (EC 2.3.2.2, 3.4.19.13), no gene assigned.
Subsystem: Glutathione metabolism

- S-Adenosyl-L-methionine + UroporphyrinogenIII <-> S-Adenosyl-homocysteine + H+ + Precorrin 1 in the cytosol. S-adenosyl-L-methionine:uroporphyrinogen-III C-methyltransferase (EC 2.1.1.107), encoded by cobA [BRM9_RS08180].
- S-Adenosyl-L-methionine + Precorrin 1 <-> S-Adenosyl-homocysteine + Precorrin 2 in the cytosol. S-adenosyl-L-methionine:precorrin-1 C-methyltransferase (EC 2.1.1.107), encoded by cobA [BRM9_RS08180].
Subsystem: adenosylcobalamin biosynthesis II (aerobic)

- ATP + CoA + Acetoacetate -> PPi + AMP + H+ + Acetoacetyl-CoA in the cytosol. Acetoacetate:CoA ligase (AMP-forming) (EC 6.2.1.16), encoded by BRM9_RS01185 and BRM9_RS08140.
- Acetyl-CoA + 4-Hydroxybutanoate <-> Acetate + 4-Hydroxybutyryl-CoA in the cytosol. acetyl-CoA: 4-hydroxybutanoate CoA transferase (EC 2.8.3.-), encoded by BRM9_RS11930.
Subsystem: Butanoate metabolism

- H2O + 4-(Phosphonooxy)-threonine -> Phosphate + 4-Hydroxy-L-threonine in the cytosol. O-Phospho-4-hydroxy-L-threonine phospho-lyase (adding water) (EC 4.2.3.1), encoded by thrC [BRM9_RS03010].
- L-Glutamine + Glyceraldehyde3-phosphate + D-Ribulose5-phosphate -> 3 H2O + Phosphate + Pyridoxal phosphate + L-Glutamate + H+ in the cytosol. Pyridoxal 5-phosphate synthase, encoded by pdxT [BRM9_RS03250] or (pdxS [BRM9_RS06810] and pdxS [BRM9_RS03305]).
Subsystem: Vitamin B6 metabolism

- UDP-N-acetylglucosamine + Undecaprenylphosphate <-> UMP + Undecaprenyl diphospho N-acetyl-glucosamine in the cytosol. UDP-N-acetyl-D-glucosamine:undecaprenyl-phosphate N-acetyl-D-glucosamine phosphotransferase (EC 2.7.8.33), encoded by BRM9_RS06480.
Subsystem: enterobacterial common antigen biosynthesis

- Succinate + Ubiquinone-8 <-> Fumarate + Ubiquinol-8 in the cytosol. fumarate reductase complex (i.e. FRD, involved in anaerobic respiration, repressed in aerobic respiration) (EC 1.3.5.1, 1.3.99.1), encoded by tfrA [BRM9_RS00450] or (tfrA [BRM9_RS00450] and tfrB [BRM9_RS02735]).
Subsystem: aerobic respiration I (cytochrome c)

- H+ + 4-Carboxymuconolactone -> CO2 + 3-oxoadipate-enol-lactone in the cytosol. 4-Carboxymuconolactone carboxy-lyase (EC 4.1.1.44), encoded by BRM9_RS08225 and BRM9_RS01240.
Subsystem: Benzoate degradation

- Acetyl-CoA + Butyryl-CoA <-> CoA + 3-Oxohexanoyl-CoA in the cytosol. butanoyl-CoA:acetyl-CoA C-butanoyltransferase (EC 2.3.1.16, 2.3.1.9), encoded by BRM9_RS07330.
Subsystem: Fatty acid elongation

- ATP + CoA + ocdca <-> PPi + AMP + H+ + strcoa in the cytosol. acyl-coenzyme A ligase (EC 6.2.1.3), encoded by BRM9_RS01185 and BRM9_RS08140.
- ATP + CoA + Myristic acid -> PPi + AMP + H+ + Myristoyl-CoA in the cytosol. acyl-coenzyme A ligase (EC 6.2.1.3), encoded by BRM9_RS01185 and BRM9_RS08140.
Subsystem: long-chain fatty acid activation

- CO2 + H+ + Succinyl-CoA + Reducedferredoxin <-> CoA + 2-Oxoglutarate + Oxidizedferredoxin in the cytosol. 2-oxoglutarate synthase (rev) (EC 1.2.7.3), encoded by (BRM9_RS10705 and BRM9_RS10520) or BRM9_RS10510 or (BRM9_RS10515 and BRM9_RS10700).
Subsystem: Central Metabolism

- Fumarate + FADH2 -> FAD + Succinate + H+ in the cytosol. Succinate:(acceptor) oxidoreductase (EC 1.3.99.1), encoded by tfrA [BRM9_RS00450] and tfrB [BRM9_RS02735].
Subsystem: Carbon fixation pathways in prokaryotes

- NAD + Glycerol <-> NADH + H+ + D-Glyceraldehyde in the cytosol. Glycerol:NAD+ oxidoreductase (EC 1.1.1.-, 1.1.1.1, 1.1.1.21), encoded by ercA [BRM9_RS08285].
Subsystem: Glycerolipid metabolism

- H+ [extracellular space] + K+ [cytosol] <-> H+ [cytosol] + K+ [extracellular space]. potassium transport out via proton antiport (EC 2.A.37.-.-), encoded by (BRM9_RS10940 and BRM9_RS01225) or BRM9_RS10200.
Subsystem: Channel-type facilitator

- S-Dihydroorotate + Ubiquinone-8 -> Orotate + Ubiquinol-8 in the cytosol. (S)-dihydroorotate:quinone oxidoreductase (EC 1.3.3.1, 1.3.5.2), encoded by BRM9_RS01615 and BRM9_RS01620.
Subsystem: superpathway of histidine, purine, and pyrimidine biosynthesis

- K+ [extracellular space] <-> K+ [cytosol]. Potassium uptake (EC 1.A.1.-.-), encoded by BRM9_RS02815.
Subsystem: Transport, Outer Membrane Porin

- ATP + CoA + octadecenoate -> PPi + AMP + Octadecenoyl-CoA in the cytosol. fatty-acid--CoA ligase (octadecenoate), encoded by BRM9_RS01185 and BRM9_RS08140.
Subsystem: Fatty acid activation

- AMP + Triphosphate -> ADP + PPi in the cytosol. adenylate kinase (Inorganic triphosphate), no gene assigned.
Subsystem: Nucleotide Metabolism

- Isopentenyldiphosphate + all-trans-Hexaprenyl diphosphate -> PPi + H+ + all-trans-Heptaprenyl diphosphate in the cytosol. trans-hexaprenyltranstransferase (EC 2.5.1.-, 2.5.1.30), no gene assigned.
Subsystem: Teichoic acid biosynthesis

- 2 H2O + NADP + Octadecenoyl-CoA -> NADPH + O2 + 2 H+ + strcoa in the cytosol. stearoyl-CoA desaturase (n-C18:0CoA -> n-C18:1CoA), no gene assigned.
Subsystem: Fatty Acid Metabolism

- ATP + 2 D-Alanine -> ADP + Phosphate + H+ + Ala-Ala in the cytosol. D-AlanineD-Alanine ligase (ADP-forming) (EC 6.3.2.4), no gene assigned.
Subsystem: D-Alanine metabolism

- NADPH + H+ + Dihydrofolate -> NADP + Tetrahydrofolate in the cytosol. 5,6,7,8-Tetrahydrofolate:NADP+ oxidoreductase (EC 1.5.1.3), no gene assigned.
- NADPH + CO2 + H+ + Tetrahydrofolate -> H2O + NADP + 10-Formyltetrahydrofolate in the cytosol. 10-formyltetrahydrofolate:NADP+ oxidoreductase (EC 1.5.1.6), no gene assigned.
Subsystem: One carbon pool by folate

- NAD + CoA + 3MOP -> NADH + CO2 + 2-Methylbutyryl-CoA in the cytosol. (S)-3-methyl-2-oxopentanoate:NAD+ 2-oxidoreductase (CoA-methylbutanoylating) (EC 1.2.1.-, 1.2.1.25), no gene assigned.
Subsystem: L-isoleucine degradation I

- Glycerol-3-phosphate + strcoa -> CoA + 1-octadecanoyl-sn-glycerol 3-phosphate in the cytosol. acyl-CoA:sn-glycerol-3-phosphate 1-O-acyltransferase (EC 2.3.1.15), no gene assigned.
Subsystem: superpathway of phospholipid biosynthesis I (bacteria)

- H2O + NADP + p-Hydroxybenzaldehyde -> NADPH + 2 H+ + 4-Hydroxybenzoate in the cytosol. 4-Hydroxybenzaldehyde:NADP+ oxidoreductase (EC 1.2.1.7), no gene assigned.
Subsystem: Toluene degradation

- NAD + CoA + 4MOP -> NADH + CO2 + Isovaleryl-CoA in the cytosol. 4-methyl-2-oxopentanoate:NAD+ oxidoreductase (CoA-mehtylpropanoylating) (EC 1.2.1.25), no gene assigned.
Subsystem: L-leucine degradation I

- Phosphate + D-fructose-6-phosphate -> H2O + Acetylphosphate + D-Erythrose4-phosphate in the cytosol. D-fructose-6-phosphate D-erythrose-4-phosphate-lyase (adding phosphate; acetyl-phosphate-forming) (EC 4.1.2.22), no gene assigned.
Subsystem: Carbon fixation in photosynthetic organisms

- 8 H2O + 16 NADP + 7 CO2 + 7 ACP + Octadecanoyl-ACP -> 16 NADPH + 15 H+ + Acetoacetyl-ACP + 7 Malonyl-acyl-carrierprotein- in the cytosol. Fatty acid biosynthesis (n-C18:0), no gene assigned.
Subsystem: Fatty acid synthesis

- Pyruvate + L-Aspartate4-semialdehyde -> 2 H2O + H+ + Dihydrodipicolinate in the cytosol. L-Aspartate-4-semialdehyde hydro-lyase (adding pyruvate and cyclizing) (EC 4.2.1.52), no gene assigned.
Subsystem: L-lysine biosynthesis I

- H2O + NADP + Formaldehyde + XAN -> NADPH + O2 + H+ + 3-Methylxanthine in the cytosol. rxn07758 (EC 1.13.12.-), no gene assigned.
- H2O + NADP + Formaldehyde + 3-Methylxanthine -> NADPH + O2 + H+ + Theophylline in the cytosol. rxn07764 (EC 1.13.12.-), no gene assigned.
Subsystem: Caffeine metabolism

- 3 H+ + kdo2-lipid a + ADP-L-glycero-D-manno-heptose -> ADP + heptosyl-kdo2-lipidA in the cytosol. heptosyltransferase I (LPS core synthesis) (EC 2.4.-.-), no gene assigned.
- ADP-L-glycero-D-manno-heptose + heptosyl-kdo2-lipidA -> ADP + heptosyl-heptosyl-kdo2-lipidA in the cytosol. heptosyltransferase II (LPS core synthesis) (EC 2.-.-.-), no gene assigned.
Subsystem: Lipid A-core biosynthesis (E. coli K-12)

- NAD + 2-Isopropylmalate -> NADH + CO2 + 4MOP in the cytosol. 3-isopropylmalate dehydrogenase, no gene assigned.
Subsystem: Valine, leucine, and isoleucine metabolism

- D-Ribulose5-phosphate -> D-Arabinose5-phosphate in the cytosol. D-arabinose-5-phosphate aldose-ketose-isomerase (EC 5.3.1.13), no gene assigned.
Subsystem: superpathway of (Kdo)2-lipid A biosynthesis

- ACP + tetradecenoate -> H2O + Tetradecenoyl-ACP in the cytosol. fatty-acyl-ACP hydrolase (EC 3.1.2.14), no gene assigned.
- ACP + hexadecenoate -> H2O + Hexadecenoyl-ACP in the cytosol. fatty-acyl-ACP hydrolase (EC 3.1.2.14), no gene assigned.
Subsystem: Cell Envelope Biosynthesis

- ATP + Formate + GAR -> ADP + Phosphate + H+ + N-Formyl-GAR in the cytosol. glycinamide ribonucleotide transformylase (EC 2.1.2.-), no gene assigned.
Subsystem: superpathway of purine nucleotides de novo biosynthesis II

- L-Glutamate + 3-Oxopropanoate -> 2-Oxoglutarate + beta-Alanine in the cytosol. beta-alanine:2-oxoglutarate aminotransferase (EC 2.6.1.19, 2.6.1.55), no gene assigned.
Subsystem: beta-Alanine metabolism

- H2O + NAD + Formaldehyde -> NADH + Formate + 2 H+ in the cytosol. Formaldehyde:NAD+ oxidoreductase (EC 1.2.1.46), no gene assigned.
Subsystem: Chloroalkane and chloroalkene degradation

- CoA + Acetylphosphate -> Phosphate + Acetyl-CoA in the cytosol. acetyl-CoA:phosphate acetyltransferase (EC 2.3.1.8), no gene assigned.
Subsystem: Taurine and hypotaurine metabolism